Organism: Dolosigranulum pigrum ATCC 51524. Proteins placed by automatic annotation (unreviewed entries).

Member: aldose 1-epimerase (EC 5.1.3.3). Genes: HMPREF9703_00113 (H3NC32)
  alpha-D-glucose = beta-D-glucose [RHEA:10264]

Pathway: hexose metabolism (carbohydrate metabolism) in Dolosigranulum pigrum ATCC 51524.
